Lipoate biosynthesis in Pirellula staleyi DSM 6068

Genome GCF_000025185.1 (Planctomycetota); 3 of 3 orthologous groups present.

- LipA, Lipoate synthase (COG0320; EC 2.8.1.8): PSTA_RS02315 (WP_123784882.1, 332 aa)
- LipB, Lipoate-protein ligase B (COG0321; EC 2.3.1.181): PSTA_RS02320 (WP_012909426.1, 262 aa)
- LplA, Lipoate-protein ligase A (COG0095; EC 6.3.1.20): PSTA_RS17795 (WP_012912536.1, 246 aa), PSTA_RS23000 (WP_012913570.1, 249 aa)
